Pyruvate metabolism in Magnetospirillum gryphiswaldense MSR 1 v2
Subsystem of EMBL GEMs Magnetospirillum gryphiswaldense MSR 1 v2, a genome-scale metabolic model of Magnetospirillum gryphiswaldense MSR 1 v2. It holds 6 reactions and 7 genes.
The model file names no subsystems; reactions are grouped by the subsystem or pathway that their identifiers have in BiGG, VMH, KEGG or MetaCyc, so a group may be only a fragment of its pathway.

- Acetate + ATP <-> Acetyl phosphate + ADP in the cytosol. Acetate kinase (EC 2.7.2.15), encoded by WP_041633457.1 or WP_084028104.1.
- Acetyl-CoA + Phosphate <-> Acetyl phosphate + CoA in the cytosol. Phosphotransacetylase (EC 2.3.1.8), encoded by WP_024079265.1.
- Acetate + ATP + CoA -> Acetyl-CoA + AMP + Diphosphate in the cytosol. Acetyl-CoA synthetase (EC 6.2.1.1), encoded by WP_024079496.1 or WP_024079809.1 or WP_024082059.1.
- L-Lactate <-> D-Lactate in the cytosol. Lactate racemase (EC 5.1.2.1), no gene assigned.
- Acetaldehyde + H+ + NADH -> Ethanol + NAD+ in the cytosol. Alcohol dehydrogenase  reverse rxn  acetaldehyde   ethanol (EC 1.1.1.71), encoded by WP_024080845.1.
- Ethanol + NAD+ <-> Acetaldehyde + H+ + NADH in the cytosol. Alcohol dehydrogenase (ethanol) (EC 1.1.1.71), encoded by WP_024080845.1.